# RNA processing > organelle machinery > post-transcriptional gene expression regulation > plastidial mRNA processing factor (PPR10)

Organism: Carica papaya
Source: MapMan bin assignment (PLAZA 5.0)

Genes assigned to this bin (1):
- Cpa.g.sc95.42

Identifier: 16.11.5.3
Parent bin: RNA processing > organelle machinery > post-transcriptional gene expression regulation
